Organism: Bifidobacterium subtile. Proteins placed by automatic annotation (unreviewed entries).

Sub-pathway: (S)-dihydroorotate from bicarbonate
Step 1 of 3: carbamoyl-phosphate synthase (glutamine-hydrolyzing) (EC 6.3.5.5); glutaminase (EC 3.5.1.2). Genes: carA (BISU_1498, A0A087EB19)
  hydrogencarbonate + L-glutamine + 2 ATP + H2O = carbamoyl phosphate + L-glutamate + 2 ADP + phosphate + 2 H(+) [RHEA:18633]
  L-glutamine + H2O = L-glutamate + NH4(+) [RHEA:15889]
Step 1 of 3: carbamoyl-phosphate synthase (glutamine-hydrolyzing) (EC 6.3.5.5); carbamoyl-phosphate synthase (ammonia) (EC 6.3.4.16). Genes: carB (BISU_1499, A0A087EB20)
  hydrogencarbonate + L-glutamine + 2 ATP + H2O = carbamoyl phosphate + L-glutamate + 2 ADP + phosphate + 2 H(+) [RHEA:18633]
  hydrogencarbonate + NH4(+) + 2 ATP = carbamoyl phosphate + 2 ADP + phosphate + 2 H(+) [RHEA:18029]
Step 2 of 3: aspartate carbamoyltransferase (EC 2.1.3.2). Genes: pyrB (BISU_1560, A0A087EB80)
  carbamoyl phosphate + L-aspartate = N-carbamoyl-L-aspartate + phosphate + H(+) [RHEA:20013]

Sub-pathway: UMP from orotate
Step 1 of 2: orotate phosphoribosyltransferase (EC 2.4.2.10). Genes: pyrE (BISU_1564, A0A087EB84)
  orotidine 5'-phosphate + diphosphate = orotate + 5-phospho-alpha-D-ribose 1-diphosphate [RHEA:10380]
Step 2 of 2: orotidine-5'-phosphate decarboxylase (EC 4.1.1.23). Genes: BISU_1500 (A0A087EB21), pyrF (BISU_1563, A0A087EB83)
  orotidine 5'-phosphate + H(+) = UMP + CO2 [RHEA:11596]

Pathway: UMP biosynthesis via de novo pathway (pyrimidine metabolism) in Bifidobacterium subtile.
